Nutrient uptake > metal homeostasis > iron > chelation-based strategy uptake > iron-mobilizing coumarin biosynthesis > scopoletin 8-hydroxylase
Petunia axillaris, MapMan bin assignment (PLAZA 5.0)

Identifier: 25.4.2.2.3.2
Parent bin: Nutrient uptake > metal homeostasis > iron > chelation-based strategy uptake > iron-mobilizing coumarin biosynthesis

Genes assigned to this bin (2):
- Peaxi162Scf00559g00019
- Peaxi162Scf00185g00038
